Flagellar assembly - Aeromonas mytilicola subsp. aquatica
KEGG pathway amyq02040
Organism: Aeromonas mytilicola subsp. aquatica (Prokaryotes > Bacteria > other Gammaproteobacteria > Aeromonas)
Projected from a reference pathway through KEGG orthologs, so not all of it need apply to this organism.
Only part of this genome's gene assignments is listed here.
Class: Cellular Processes > Cell motility

Genes:
* lfgB (ACFWHB_02210): flagellar basal-body rod protein FlgB [K02387]
* flgB (ACFWHB_07360): flagellar basal-body rod protein FlgB [K02387]
* flgCL (ACFWHB_02215): flagellar basal-body rod protein FlgC [K02388]
* flgC (ACFWHB_07365): flagellar basal-body rod protein FlgC [K02388]
* lfgG (ACFWHB_02235): flagellar basal-body rod protein FlgG [K02392]
* flgG (ACFWHB_07385): flagellar basal-body rod protein FlgG [K02392]
* flgH (ACFWHB_02240): flagellar L-ring protein FlgH [K02393]
* flgH (ACFWHB_07390): flagellar L-ring protein FlgH [K02393]
* lfgK (ACFWHB_02255): flagellar hook-associated protein 1 [K02396]
* flgK (ACFWHB_07405): flagellar hook-associated protein 1 [K02396]
* flgM (ACFWHB_02200): negative regulator of flagellin synthesis FlgM [K02398]
* flgM (ACFWHB_07340): negative regulator of flagellin synthesis FlgM [K02398]
* lfhA (ACFWHB_02155): flagellar biosynthesis protein FlhA [K02400]
* flhA (ACFWHB_15215): flagellar biosynthesis protein FlhA [K02400]
* flhB (ACFWHB_02150): flagellar biosynthesis protein FlhB [K02401]
* flhB (ACFWHB_15220): flagellar biosynthesis protein FlhB [K02401]
* lafA (ACFWHB_02275): flagellin [K02406]
* lafA (ACFWHB_02280): flagellin [K02406]
* flaB (ACFWHB_13765): flagellin [K02406]
* flaB (ACFWHB_13770): flagellin [K02406]
* lafB (ACFWHB_02285): flagellar hook-associated protein 2 [K02407]
* fliD (ACFWHB_13755): flagellar hook-associated protein 2 [K02407]
* lfiE (ACFWHB_02165): flagellar hook-basal body complex protein FliE [K02408]
* fliE (ACFWHB_15290): flagellar hook-basal body complex protein FliE [K02408]
* fliFL (ACFWHB_02170): flagellar M-ring protein FliF [K02409]
* fliF (ACFWHB_15285): flagellar M-ring protein FliF [K02409]
* lfiI (ACFWHB_02185): flagellum-specific ATP synthase [K02412; EC 7.4.2.8]
* fliI (ACFWHB_15270): flagellum-specific ATP synthase [K02412; EC 7.4.2.8]
* lfiM (ACFWHB_02125): flagellar motor switch protein FliM [K02416]
* fliM (ACFWHB_15250): flagellar motor switch protein FliM [K02416]
* fliP (ACFWHB_02135): flagellar biosynthesis protein FliP [K02419]
* fliP (ACFWHB_15235): flagellar biosynthesis protein FliP [K02419]
* fliQ (ACFWHB_02140): flagellar biosynthesis protein FliQ [K02420]
* fliQ (ACFWHB_15230): flagellar biosynthesis protein FliQ [K02420]
* rpoD (ACFWHB_03610): RNA polymerase primary sigma factor [K03086]
